Pathway: Terpenoid backbone biosynthesis - Bacillus halotolerans
KEGG pathway bht00900
Organism: Bacillus halotolerans (Prokaryotes > Bacteria > Bacilli > Bacillus)
Derived from the reference map by orthology, which does not show that the pathway is active here.
Only part of this genome's gene assignments is listed here.
Class: Metabolism > Metabolism of terpenoids and polyketides

Terpenoids, also known as isoprenoids, are a large class of natural products consisting of isoprene (C5) units. There are two biosynthetic pathways, the mevalonate pathway and the non-mevalonate pathway or the MEP/DOXP pathway, for the terpenoid building blocks: isopentenyl diphosphate (IPP) and dimethylallyl diphosphate (DMAPP). The action of prenyltransferases then generates higher-order building blocks: geranyl diphosphate (GPP), farsenyl diphosphate (FPP), and geranylgeranyl diphosphate (GGPP), which are the precursors of monoterpenoids (C10), sesquiterpenoids (C15), and diterpenoids (C20), respectively. Condensation of these building blocks gives rise to the precursors of sterols (C30) and carotenoids (C40). The MEP/DOXP pathway is absent in higher animals and fungi, but in green plants the MEP/DOXP and mevalonate pathways co-exist in separate cellular compartments. The MEP/DOXP pathway, operating in the plastids, is responsible for the formation of essential oil monoterpenes and linalyl acetate, some sesquiterpenes, diterpenes, and carotenoids and phytol. The mevalonate pathway, operating in the cytosol, gives rise to triterpenes, sterols, and most sesquiterpenes.

Reactions
- Acetyl-CoA <=> Acetoacetyl-CoA. 2 Acetyl-CoA <=> CoA + Acetoacetyl-CoA (R00238, EC 2.3.1.9). Catalysed by acetyl-CoA C-acetyltransferase: DIC78_04445, DIC78_19370.
- trans-Anhydromevalonate 5-phosphate => Isopentenyl phosphate. trans-Anhydromevalonate 5-phosphate <=> Isopentenyl phosphate + CO2 (R12895, EC 4.1.1.126). Catalysed by flavin prenyltransferase: DIC78_08160.
- 1-Deoxy-D-xylulose 5-phosphate => 2-C-Methyl-D-erythritol 4-phosphate. 2-C-Methyl-D-erythritol 4-phosphate + NADP+ <=> 1-Deoxy-D-xylulose 5-phosphate + NADPH + H+ (R05688, EC 1.1.1.267). Catalysed by 1-deoxy-D-xylulose-5-phosphate reductoisomerase: dxr (DIC78_01110).
- 2-C-Methyl-D-erythritol 4-phosphate => 4-(Cytidine 5'-diphospho)-2-C-methyl-D-erythritol. 2-C-Methyl-D-erythritol 4-phosphate + CTP <=> 4-(Cytidine 5'-diphospho)-2-C-methyl-D-erythritol + Diphosphate (R05633, EC 2.7.7.60). Catalysed by 2-C-methyl-D-erythritol 4-phosphate cytidylyltransferase: DIC78_09635.
- trans,trans-Farnesyl diphosphate => all-trans-Heptaprenyl diphosphate. trans,trans-Farnesyl diphosphate + 4 Isopentenyl diphosphate <=> all-trans-Heptaprenyl diphosphate + 4 Diphosphate (R09247, EC 2.5.1.30). Catalysed by heptaprenyl diphosphate synthase component 2: hepT (DIC78_20105).

Modules complete in this genome
- C5 isoprenoid biosynthesis, non-mevalonate pathway (M00096)
